Organism: Duganella alba. Proteins placed by automatic annotation (unreviewed entries).

Sub-pathway: 2-oxobutanoate from L-threonine
Step 1 of 1: threonine ammonia-lyase (EC 4.3.1.19). Genes: ilvA (GJ697_09645, A0A6L5QED3)
  L-threonine = 2-oxobutanoate + NH4(+) [RHEA:22108]

Sub-pathway: L-isoleucine from 2-oxobutanoate
Step 1 of 4: acetolactate synthase (EC 2.2.1.6). Genes: GJ697_07015 (A0A6L5QCU3), ilvN (GJ697_07020, A0A6L5QDI2)
  2 pyruvate + H(+) = (2S)-2-acetolactate + CO2 [RHEA:25249]
Step 2 of 4: ketol-acid reductoisomerase (NADP(+)) (EC 1.1.1.86); ketol-acid reductoisomerase [NAD(P)(+)] (EC 1.1.1.383). Genes: ilvC (GJ697_07025, A0A6L5QD68)
  (2R)-2,3-dihydroxy-3-methylbutanoate + NADP(+) = (2S)-2-acetolactate + NADPH + H(+) [RHEA:22068]
  (2R,3R)-2,3-dihydroxy-3-methylpentanoate + NADP(+) = (S)-2-ethyl-2-hydroxy-3-oxobutanoate + NADPH + H(+) [RHEA:13493]
Step 3 of 4: dihydroxy-acid dehydratase (EC 4.2.1.9). Genes: ilvD (GJ697_05230, A0A6L5QBT3)
  (2R)-2,3-dihydroxy-3-methylbutanoate = 3-methyl-2-oxobutanoate + H2O [RHEA:24809]
  (2R,3R)-2,3-dihydroxy-3-methylpentanoate = (S)-3-methyl-2-oxopentanoate + H2O [RHEA:27694]

Pathway: L-isoleucine biosynthesis (amino-acid biosynthesis) in Duganella alba.
